Pyruvate metabolism in Litoreibacter albidus DSM 26922
Subsystem of EMBL GEMs Litoreibacter albidus DSM 26922, a genome-scale metabolic model of Litoreibacter albidus DSM 26922. It holds 10 reactions and 9 genes.
The model file names no subsystems; reactions are grouped by the subsystem or pathway that their identifiers have in BiGG, VMH, KEGG or MetaCyc, so a group may be only a fragment of its pathway.

1. Acetate kinase, EC 2.7.2.15
   Acetate + ATP <=> Acetyl phosphate + ADP  (cytosol)
   Genes: WP_089948856.1

2. Phosphotransacetylase, EC 2.3.1.8
   Acetyl-CoA + Phosphate <=> Acetyl phosphate + CoA  (cytosol)
   Genes: WP_089947585.1

3. Acetyl-CoA synthetase, EC 6.2.1.1
   Acetate + ATP + CoA => Acetyl-CoA + AMP + Diphosphate  (cytosol)
   Genes: WP_089943496.1

4. Aldose reductase (acetol)
   Acetol + H+ + NADPH => (S)-Propane-1,2-diol + NADP+  (cytosol)

5. Lactate racemase, EC 5.1.2.1
   L-Lactate <=> D-Lactate  (cytosol)

6. D-Lactaldehyde NAD+ oxidoreductase (glutathione-formylating)
   Reduced glutathione + D-Lactaldehyde + NAD+ <=> H+ + (R)-S-Lactoylglutathione + NADH  (cytosol)
   Genes: WP_089946630.1

7. Oxaloacetate decarboxylase, EC 4.1.1.3
   H+ + Oxaloacetate => CO2 + Pyruvate  (cytosol)
   Genes: WP_089945152.1

8. Pyruvate decarboxylase, EC 4.1.1.1
   H+ + Pyruvate => Acetaldehyde + CO2  (cytosol)
   Genes: WP_089947519.1

9. Alcohol dehydrogenase  reverse rxn  acetaldehyde   ethanol, EC 1.1.1.71
   Acetaldehyde + H+ + NADH => Ethanol + NAD+  (cytosol)
   Genes: WP_089946793.1 or WP_089948820.1

10. Alcohol dehydrogenase (ethanol), EC 1.1.1.71
   Ethanol + NAD+ <=> Acetaldehyde + H+ + NADH  (cytosol)
   Genes: WP_089945114.1 or WP_089946630.1 or WP_089946793.1 or WP_089948820.1

Genes: WP_089948856.1, WP_089943496.1, WP_089946793.1, WP_089948820.1, WP_089945114.1, WP_089946630.1, WP_089945152.1, WP_089947585.1, WP_089947519.1